Organism: Hordeum vulgare
Source: MapMan bin assignment (PLAZA 5.0)

Protein (12):
Horvu_MOREX_1H01G537200, Horvu_MOREX_3H01G197200, Horvu_MOREX_7H01G470600, Horvu_MOREX_1H01G114600, Horvu_MOREX_5H01G598200, Horvu_MOREX_3H01G054700, Horvu_MOREX_2H01G764900, Horvu_MOREX_2H01G365900, Horvu_MOREX_1H01G531200, Horvu_MOREX_4H01G268200, Horvu_MOREX_3H01G379300, Horvu_MOREX_3H01G419500

Tubulae formation factor (4):
Horvu_MOREX_3H01G298100, Horvu_MOREX_5H01G076100, Horvu_MOREX_6H01G086800, Horvu_MOREX_6H01G341100

Regulatory E3 ubiquitin protein ligase (8):
Horvu_MOREX_6H01G605300 Horvu_MOREX_6H01G153000 Horvu_MOREX_6H01G349400 Horvu_MOREX_6H01G605800 Horvu_MOREX_2H01G752700 Horvu_MOREX_5H01G086700 Horvu_MOREX_1H01G383800 Horvu_MOREX_5H01G052600

Body formation factor (4):
Horvu_MOREX_2H01G603500, Horvu_MOREX_4H01G015700, Horvu_MOREX_3H01G450000, Horvu_MOREX_1H01G386800

MapMan bin: Cell cycle organisation > cytokinesis > endoplasmic reticulum (ER) reorganisation
Identifier: 13.4.5
Parent bin: Cell cycle organisation > cytokinesis
Child terms with annotated genes: Cell cycle organisation > cytokinesis > endoplasmic reticulum (ER) reorganisation > ER-associated protein (Reticulon) (12); Cell cycle organisation > cytokinesis > endoplasmic reticulum (ER) reorganisation > ER tubulae formation factor (RHD3/RL) (4); Cell cycle organisation > cytokinesis > endoplasmic reticulum (ER) reorganisation > regulatory E3 ubiquitin protein ligase (LUNAPARK) (8); Cell cycle organisation > cytokinesis > endoplasmic reticulum (ER) reorganisation > ER body formation factor (NAIP) (4)
